Organism: Denitratisoma oestradiolicum DSM 16959, genome GCF_902813185.1 (Betaproteobacteria); 1 of 2 orthologous groups of one pathway present.

- AsnB, Asparagine synthetase B (glutamine-hydrolyzing) (COG0367; EC 6.3.5.4): DENOEST_RS06720 (WP_145769688.1, 609 aa), DENOEST_RS15285 (WP_145771836.1, 612 aa)
Not found in this genome: AsnA (COG2502)

Pathway or system: Asparagine biosynthesis.
